Coenzyme metabolism > FMN/FAD biosynthesis > pyrimidine phosphatase (PyrP)
Oryza alta, MapMan bin assignment (PLAZA 5.0)

Identifier: 7.10.6
Parent bin: Coenzyme metabolism > FMN/FAD biosynthesis

Genes assigned to this bin (4):
- GWHGAZTO030850
- GWHGAZTO052816
- GWHGAZTO080519
- GWHGAZTO099203
